Organism: Shigella flexneri. Proteins placed by automatic annotation (unreviewed entries).

Member: UDP-N-acetylmuramate L-alanyl-gamma-D-glutamyl-meso-2,6-diaminoheptanedioate ligase (EC 6.3.2.45). Genes: yjfG (SF4257, A0A2S4N3I7)
  UDP-N-acetyl-alpha-D-muramate + L-alanyl-gamma-D-glutamyl-meso-2,6-diaminopimelate + ATP = UDP-N-acetyl-alpha-D-muramoyl-L-alanyl-gamma-D-glutamyl-meso-2,6-diaminopimelate + ADP + phosphate + H(+) [RHEA:29563]

Pathway: peptidoglycan recycling (cell wall biogenesis) in Shigella flexneri.
